# Purine metabolism - Necator americanus (New World hookworm)
KEGG pathway nai00230
Organism: Necator americanus (New World hookworm) (Eukaryotes > Animals > other Ecdysozoa > Nematodes)
Genes are placed on KEGG's reference pathway by orthology. The organism may not use every step.
Class: Metabolism > Nucleotide metabolism

Adenine ribonucleotide degradation, AMP => Urate (module M00958, complete in this genome):
Step 1: AMP => IMP. AMP + H2O <=> IMP + Ammonia (R00181, EC 3.5.4.6). Catalysed by AMP deaminase: NECAME_07390.
Step 2: IMP => Inosine. IMP + H2O <=> Inosine + Orthophosphate (R01126, EC 3.1.3.5). Catalysed by 5'-nucleotidase: NECAME_01109, NECAME_05580.
Step 3: From the substrate of step 1: AMP => Adenosine. AMP + H2O <=> Adenosine + Orthophosphate (R00183, EC 3.1.3.5). Catalysed by 5'-nucleotidase: NECAME_01109, NECAME_05580.
Step 4: Adenosine => Inosine. Adenosine + H2O <=> Inosine + Ammonia (R01560, EC 3.5.4.4). Catalysed by adenosine deaminase: NECAME_17681.
Step 5: Inosine <=> Hypoxanthine. Inosine + Orthophosphate <=> Hypoxanthine + alpha-D-Ribose 1-phosphate (R01863, EC 2.4.2.1). Catalysed by purine-nucleoside phosphorylase: NECAME_05285.
Step 6: Hypoxanthine => Xanthine. Hypoxanthine + NAD+ + H2O <=> Xanthine + NADH + H+ (R01768, EC 1.17.1.4). Catalysed by xanthine dehydrogenase/oxidase: NECAME_12304. Alternatively: Hypoxanthine + Oxygen + H2O <=> Xanthine + Hydrogen peroxide (R01769, EC 1.17.3.2). Catalysed by xanthine dehydrogenase/oxidase: NECAME_12304.
Step 7: Xanthine => Urate. Xanthine + NAD+ + H2O <=> Urate + NADH + H+ (R02103, EC 1.17.1.4). Catalysed by xanthine dehydrogenase/oxidase: NECAME_12304. Alternatively: Xanthine + H2O + Oxygen <=> Urate + Hydrogen peroxide (R02107, EC 1.17.3.2). Catalysed by xanthine dehydrogenase/oxidase: NECAME_12304.

Adenine ribonucleotide biosynthesis, IMP => ADP,ATP (module M00049, complete in this genome):
Step 1: IMP => N6-(1,2-Dicarboxyethyl)-AMP. GTP + IMP + L-Aspartate <=> GDP + Orthophosphate + N6-(1,2-Dicarboxyethyl)-AMP (R01135, EC 6.3.4.4). Catalysed by adenylosuccinate synthase: NECAME_12362.
Step 2: N6-(1,2-Dicarboxyethyl)-AMP => AMP. N6-(1,2-Dicarboxyethyl)-AMP <=> Fumarate + AMP (R01083, EC 4.3.2.2). Catalysed by adenylosuccinate lyase: NECAME_17016.
Step 3: AMP <=> ADP. ATP + AMP <=> 2 ADP (R00127, EC 2.7.4.3). Catalysed by adenylate kinase: NECAME_08234; adenylate kinase: NECAME_15120. Alternatively: Nucleoside triphosphate + AMP <=> NDP + ADP (R00333, EC 2.7.4.10). Catalysed by nucleoside-triphosphate--adenylate kinase: NECAME_14810.
Step 4: ADP <=> ATP. ATP + NDP <=> ADP + Nucleoside triphosphate (R00331, EC 2.7.4.6). Catalysed by nucleoside-diphosphate kinase: NECAME_04361.

Deoxyribonucleotide biosynthesis, ADP/GDP/CDP/UDP => dATP/dGTP/dCTP/dUTP (module M00053, complete in this genome):
Step 1: ADP => dADP. dADP + Thioredoxin disulfide + H2O <=> Thioredoxin + ADP (R02017, EC 1.17.4.1). Catalysed by ribonucleoside-diphosphate reductase subunit M1: NECAME_14210; ribonucleoside-diphosphate reductase subunit M2: NECAME_03942.
Step 2: dADP <=> dATP. ATP + dADP <=> ADP + dATP (R01137, EC 2.7.4.6). Catalysed by nucleoside-diphosphate kinase: NECAME_04361.
Step 3: New starting compound: GDP => dGDP. dGDP + Thioredoxin disulfide + H2O <=> GDP + Thioredoxin (R02019, EC 1.17.4.1). Catalysed by ribonucleoside-diphosphate reductase subunit M1: NECAME_14210; ribonucleoside-diphosphate reductase subunit M2: NECAME_03942.
Step 4: dGDP <=> dGTP. ATP + dGDP <=> ADP + dGTP (R01857, EC 2.7.4.6). Catalysed by nucleoside-diphosphate kinase: NECAME_04361.
Step 5: New starting compound: CDP => dCDP. dCDP + Thioredoxin disulfide + H2O <=> Thioredoxin + CDP (R02024, EC 1.17.4.1). Catalysed by ribonucleoside-diphosphate reductase subunit M1: NECAME_14210; ribonucleoside-diphosphate reductase subunit M2: NECAME_03942.
Step 6: dCDP => dCTP. ATP + dCDP <=> ADP + dCTP (R02326, EC 2.7.4.6). Catalysed by nucleoside-diphosphate kinase: NECAME_04361.
Step 7: New starting compound: UDP => dUDP. dUDP + Thioredoxin disulfide + H2O <=> Thioredoxin + UDP (R02018, EC 1.17.4.1). Catalysed by ribonucleoside-diphosphate reductase subunit M1: NECAME_14210; ribonucleoside-diphosphate reductase subunit M2: NECAME_03942.
Step 8: dUDP => dUTP. ATP + dUDP <=> ADP + dUTP (R02331, EC 2.7.4.6). Catalysed by nucleoside-diphosphate kinase: NECAME_04361.

De novo purine biosynthesis, PRPP + glutamine => IMP (module M00048, partly present):
Step 1: 5-Phospho-alpha-D-ribose 1-diphosphate + L-Glutamine => 5-Phosphoribosylamine. 5-Phosphoribosylamine + Diphosphate + L-Glutamate <=> L-Glutamine + 5-Phospho-alpha-D-ribose 1-diphosphate + H2O (R01072, EC 2.4.2.14). Catalysed by amidophosphoribosyltransferase: NECAME_00837.
Step 2: 5-Phosphoribosylamine => 5'-Phosphoribosylglycinamide. ATP + 5-Phosphoribosylamine + Glycine <=> ADP + Orthophosphate + 5'-Phosphoribosylglycinamide (R04144, EC 6.3.4.13). Catalysed by phosphoribosylamine--glycine ligase / phosphoribosylglycinamide formyltransferase / phosphoribosylformylglycinamidine cyclo-ligase: NECAME_16045.
Step 3: 5'-Phosphoribosylglycinamide => 5'-Phosphoribosyl-N-formylglycinamide. 10-Formyltetrahydrofolate + 5'-Phosphoribosylglycinamide <=> Tetrahydrofolate + 5'-Phosphoribosyl-N-formylglycinamide (R04325, EC 2.1.2.2). Catalysed by phosphoribosylamine--glycine ligase / phosphoribosylglycinamide formyltransferase / phosphoribosylformylglycinamidine cyclo-ligase: NECAME_16045.
Step 4: 5'-Phosphoribosyl-N-formylglycinamide => 2-(Formamido)-N1-(5'-phosphoribosyl)acetamidine. Reaction R04463. No gene is listed for this step.
Step 5: 2-(Formamido)-N1-(5'-phosphoribosyl)acetamidine => Aminoimidazole ribotide. ATP + 2-(Formamido)-N1-(5'-phosphoribosyl)acetamidine <=> ADP + Orthophosphate + Aminoimidazole ribotide (R04208, EC 6.3.3.1). Catalysed by phosphoribosylamine--glycine ligase / phosphoribosylglycinamide formyltransferase / phosphoribosylformylglycinamidine cyclo-ligase: NECAME_16045.
Step 6: Aminoimidazole ribotide => 5-Carboxyamino-1-(5-phospho-D-ribosyl)imidazole. Reaction R07404. No gene is listed for this step.
Step 7: 5-Carboxyamino-1-(5-phospho-D-ribosyl)imidazole <=> 1-(5-Phospho-D-ribosyl)-5-amino-4-imidazolecarboxylate. Reaction R07405. No gene is listed for this step.
- Alternative to steps 6-7: Aminoimidazole ribotide <=> 1-(5-Phospho-D-ribosyl)-5-amino-4-imidazolecarboxylate. 1-(5-Phospho-D-ribosyl)-5-amino-4-imidazolecarboxylate <=> Aminoimidazole ribotide + CO2 (R04209, EC 4.1.1.21). Catalysed by phosphoribosylaminoimidazole carboxylase / phosphoribosylaminoimidazole-succinocarboxamide synthase: NECAME_06175.
Step 8: 1-(5-Phospho-D-ribosyl)-5-amino-4-imidazolecarboxylate <=> 1-(5'-Phosphoribosyl)-5-amino-4-(N-succinocarboxamide)-imidazole. ATP + 1-(5-Phospho-D-ribosyl)-5-amino-4-imidazolecarboxylate + L-Aspartate <=> ADP + Orthophosphate + 1-(5'-Phosphoribosyl)-5-amino-4-(N-succinocarboxamide)-imidazole (R04591, EC 6.3.2.6). Catalysed by phosphoribosylaminoimidazole carboxylase / phosphoribosylaminoimidazole-succinocarboxamide synthase: NECAME_06175.
Step 9: 1-(5'-Phosphoribosyl)-5-amino-4-(N-succinocarboxamide)-imidazole <=> 1-(5'-Phosphoribosyl)-5-amino-4-imidazolecarboxamide. 1-(5'-Phosphoribosyl)-5-amino-4-(N-succinocarboxamide)-imidazole <=> Fumarate + 1-(5'-Phosphoribosyl)-5-amino-4-imidazolecarboxamide (R04559, EC 4.3.2.2). Catalysed by adenylosuccinate lyase: NECAME_17016.
Step 10: 1-(5'-Phosphoribosyl)-5-amino-4-imidazolecarboxamide => 1-(5'-Phosphoribosyl)-5-formamido-4-imidazolecarboxamide. 10-Formyltetrahydrofolate + 1-(5'-Phosphoribosyl)-5-amino-4-imidazolecarboxamide <=> Tetrahydrofolate + 1-(5'-Phosphoribosyl)-5-formamido-4-imidazolecarboxamide (R04560, EC 2.1.2.3). Catalysed by phosphoribosylaminoimidazolecarboxamide formyltransferase / IMP cyclohydrolase: NECAME_13197.
Step 11: 1-(5'-Phosphoribosyl)-5-formamido-4-imidazolecarboxamide <=> IMP. IMP + H2O <=> 1-(5'-Phosphoribosyl)-5-formamido-4-imidazolecarboxamide (R01127, EC 3.5.4.10). Catalysed by phosphoribosylaminoimidazolecarboxamide formyltransferase / IMP cyclohydrolase: NECAME_13197.

Guanine ribonucleotide biosynthesis, IMP => GDP,GTP (module M00050, partly present):
Step 1: IMP => Xanthosine 5'-phosphate. IMP + NAD+ + H2O <=> Xanthosine 5'-phosphate + NADH + H+ (R01130, EC 1.1.1.205). Catalysed by IMP dehydrogenase: NECAME_10323.
Step 2: Xanthosine 5'-phosphate => GMP. ATP + Xanthosine 5'-phosphate + Ammonia <=> AMP + Diphosphate + GMP (R01230, EC 6.3.5.2). Catalysed by GMP synthase (glutamine-hydrolysing): NECAME_12369. Alternatively: ATP + Xanthosine 5'-phosphate + L-Glutamine + H2O <=> AMP + Diphosphate + GMP + L-Glutamate (R01231, EC 6.3.5.2). Catalysed by GMP synthase (glutamine-hydrolysing): NECAME_12369.
Step 3: GMP <=> GDP. Reaction R00332. No gene is listed for this step.
Step 4: GDP <=> GTP. ATP + GDP <=> ADP + GTP (R00330, EC 2.7.4.6). Catalysed by nucleoside-diphosphate kinase: NECAME_04361.

Guanine ribonucleotide degradation, GMP => Urate (module M00959, partly present):
Step 1: GMP => Guanosine. GMP + H2O <=> Guanosine + Orthophosphate (R01227, EC 3.1.3.5). Catalysed by 5'-nucleotidase: NECAME_01109, NECAME_05580.
Step 2: Guanosine <=> Guanine. Guanosine + Orthophosphate <=> Guanine + alpha-D-Ribose 1-phosphate (R02147, EC 2.4.2.1). Catalysed by purine-nucleoside phosphorylase: NECAME_05285.
Step 3: Guanine => Xanthine. Reaction R01676. No gene is listed for this step.
Step 4: Xanthine => Urate. Reaction R02103 (NECAME_12304), as in step 7 of module M00958. Alternatively: Reaction R02107 (NECAME_12304), as in step 7 of module M00958.

Further reactions:
- 5-Hydroxyisourate => 5-Hydroxy-2-oxo-4-ureido-2,5-dihydro-1H-imidazole-5-carboxylate. 5-Hydroxyisourate + H2O <=> 5-Hydroxy-2-oxo-4-ureido-2,5-dihydro-1H-imidazole-5-carboxylate (R06601, EC 3.5.2.17). Catalysed by 5-hydroxyisourate hydrolase: NECAME_07933, NECAME_12306.
- D-Ribose 5-phosphate => 5-Phospho-alpha-D-ribose 1-diphosphate. ATP + D-Ribose 5-phosphate <=> AMP + 5-Phospho-alpha-D-ribose 1-diphosphate (R01049, EC 2.7.6.1). Catalysed by ribose-phosphate pyrophosphokinase: NECAME_16203.
- 1-(5'-Phosphoribosyl)-5-amino-4-imidazolecarboxamide <=> 5-Amino-4-imidazolecarboxyamide. 1-(5'-Phosphoribosyl)-5-amino-4-imidazolecarboxamide + Diphosphate <=> 5-Amino-4-imidazolecarboxyamide + 5-Phospho-alpha-D-ribose 1-diphosphate (R04378, EC 2.4.2.7). Catalysed by adenine phosphoribosyltransferase: NECAME_14533.
- Hypoxanthine => IMP. IMP + Diphosphate <=> Hypoxanthine + 5-Phospho-alpha-D-ribose 1-diphosphate (R01132, EC 2.4.2.8). Catalysed by hypoxanthine phosphoribosyltransferase: NECAME_02785.
- Adenine <=> Deoxyadenosine. Deoxyadenosine + Orthophosphate <=> Adenine + 2-Deoxy-D-ribose 1-phosphate (R02557, EC 2.4.2.1). Catalysed by purine-nucleoside phosphorylase: NECAME_05285.
- dAMP <=> dADP. ATP + dAMP <=> ADP + dADP (R01547, EC 2.7.4.3). Catalysed by adenylate kinase: NECAME_08234; adenylate kinase: NECAME_15120.
- dAMP <=> Deoxyadenosine. dAMP + H2O <=> Deoxyadenosine + Orthophosphate (R02088, EC 3.1.3.5, 3.1.3.89). Catalysed by 5'-nucleotidase: NECAME_01109, NECAME_05580; 5'-deoxynucleotidase: NECAME_13388.
- Deoxyadenosine => Deoxyinosine. Deoxyadenosine + H2O <=> Deoxyinosine + Ammonia (R02556, EC 3.5.4.4). Catalysed by adenosine deaminase: NECAME_17681.
- Deoxyinosine <=> Hypoxanthine. Deoxyinosine + Orthophosphate <=> Hypoxanthine + 2-Deoxy-D-ribose 1-phosphate (R02748, EC 2.4.2.1). Catalysed by purine-nucleoside phosphorylase: NECAME_05285.
- Adenine => 8-Hydroxyadenine. Adenine + NAD+ + H2O <=> 8-Hydroxyadenine + NADH + H+ (R12987, EC 1.17.1.4). Catalysed by xanthine dehydrogenase/oxidase: NECAME_12304.
- 8-Hydroxyadenine => 2,8-Dihydroxyadenine. 8-Hydroxyadenine + NAD+ + H2O <=> 2,8-Dihydroxyadenine + NADH + H+ (R12988, EC 1.17.1.4). Catalysed by xanthine dehydrogenase/oxidase: NECAME_12304.
- 8-Hydroxyadenine => 2,8-Dihydroxyadenine. 8-Hydroxyadenine + H2O + Oxygen <=> 2,8-Dihydroxyadenine + Hydrogen peroxide (R12990, EC 1.17.3.2). Catalysed by xanthine dehydrogenase/oxidase: NECAME_12304.
- Adenine => 8-Hydroxyadenine. Adenine + H2O + Oxygen <=> 8-Hydroxyadenine + Hydrogen peroxide (R12989, EC 1.17.3.2). Catalysed by xanthine dehydrogenase/oxidase: NECAME_12304.
- AMP <=> Adenine. AMP + Diphosphate <=> Adenine + 5-Phospho-alpha-D-ribose 1-diphosphate (R00190, EC 2.4.2.7). Catalysed by adenine phosphoribosyltransferase: NECAME_14533.
- Adenosine <=> AMP. ATP + Adenosine <=> ADP + AMP (R00185, EC 2.7.1.20). Catalysed by adenosine kinase: NECAME_10785.
- Adenosine <=> Adenine. Adenosine + Orthophosphate <=> Adenine + alpha-D-Ribose 1-phosphate (R01561, EC 2.4.2.1). Catalysed by purine-nucleoside phosphorylase: NECAME_05285.
- Xanthine => Xanthosine 5'-phosphate. Xanthosine 5'-phosphate + Diphosphate <=> Xanthine + 5-Phospho-alpha-D-ribose 1-diphosphate (R02142, EC 2.4.2.8). Catalysed by hypoxanthine phosphoribosyltransferase: NECAME_02785.
- Xanthosine 5'-phosphate => Xanthosine. Xanthosine 5'-phosphate + H2O <=> Xanthosine + Orthophosphate (R02719, EC 3.1.3.5). Catalysed by 5'-nucleotidase: NECAME_01109, NECAME_05580.
- Xanthosine <=> Xanthine. Xanthosine + Orthophosphate <=> Xanthine + alpha-D-Ribose 1-phosphate (R02297, EC 2.4.2.1). Catalysed by purine-nucleoside phosphorylase: NECAME_05285.
- ATP => 3',5'-Cyclic AMP. ATP <=> 3',5'-Cyclic AMP + Diphosphate (R00089, EC 4.6.1.1). Catalysed by adenylate cyclase 9: NECAME_02871.
- 3',5'-Cyclic AMP => AMP. 3',5'-Cyclic AMP + H2O <=> AMP (R00191, EC 3.1.4.17, 3.1.4.53). Catalysed by calcium/calmodulin-dependent 3',5'-cyclic nucleotide phosphodiesterase: NECAME_00706; cGMP-dependent 3',5'-cyclic phosphodiesterase: NECAME_11031; high affinity cAMP-specific and IBMX-insensitive 3',5'-cyclic phosphodiesterase 8: NECAME_02776; cAMP and cAMP-inhibited cGMP 3',5'-cyclic phosphodiesterase 10: NECAME_01399; cGMP-inhibited 3',5'-cyclic phosphodiesterase A: NECAME_03899.
- GMP => IMP. IMP + Ammonia + NADP+ <=> GMP + NADPH + H+ (R01134, EC 1.7.1.7). Catalysed by GMP reductase: NECAME_03043.
- Guanine => GMP. GMP + Diphosphate <=> Guanine + 5-Phospho-alpha-D-ribose 1-diphosphate (R01229, EC 2.4.2.8). Catalysed by hypoxanthine phosphoribosyltransferase: NECAME_02785.
- GDP => GMP. GDP + H2O <=> GMP + Orthophosphate (R00328, EC 3.6.1.6). Catalysed by ectonucleoside triphosphate diphosphohydrolase 5/6: NECAME_15316; soluble calcium-activated nucleotidase 1: NECAME_04539, NECAME_04976, NECAME_04977, NECAME_05333, NECAME_05334, NECAME_18038, NECAME_18602.
- dGTP => dGMP. dGTP + H2O <=> dGMP + Diphosphate (R01855, EC 3.6.1.-). Catalysed by XTP/dITP diphosphohydrolase: NECAME_17397.
- dGMP <=> Deoxyguanosine. dGMP + H2O <=> Deoxyguanosine + Orthophosphate (R01968, EC 3.1.3.5, 3.1.3.89). Catalysed by 5'-nucleotidase: NECAME_01109, NECAME_05580; 5'-deoxynucleotidase: NECAME_13388.
- N6-Succino-2-amino-2'-deoxyadenylate => dZMP. N6-Succino-2-amino-2'-deoxyadenylate <=> dZMP + Fumarate (R12851, EC 4.3.2.2). Catalysed by adenylosuccinate lyase: NECAME_17016.
- dZDP => dZTP. dZDP + ATP <=> dZTP + ADP (R12853, EC 2.7.4.6). Catalysed by nucleoside-diphosphate kinase: NECAME_04361.
- Deoxyguanosine <=> Guanine. Deoxyguanosine + Orthophosphate <=> Guanine + 2-Deoxy-D-ribose 1-phosphate (R01969, EC 2.4.2.1). Catalysed by purine-nucleoside phosphorylase: NECAME_05285.
- Guanosine 3',5'-bis(diphosphate) <=> GDP. Guanosine 3',5'-bis(diphosphate) + H2O <=> GDP + Diphosphate (R00336, EC 3.1.7.2). Catalysed by guanosine-3',5'-bis(diphosphate) 3'-pyrophosphohydrolase: NECAME_01671.
- GTP => 3',5'-Cyclic GMP. GTP <=> 3',5'-Cyclic GMP + Diphosphate (R00434, EC 4.6.1.1, 4.6.1.2). Catalysed by guanylate cyclase, other: NECAME_12965; adenylate cyclase 9: NECAME_02871; guanylate cyclase soluble subunit beta: NECAME_05558, NECAME_11094, NECAME_13156; atrial natriuretic peptide receptor 1: NECAME_11953.
- 3',5'-Cyclic GMP => GMP. 3',5'-Cyclic GMP + H2O <=> GMP (R01234, EC 3.1.4.17, 3.1.4.35). Catalysed by calcium/calmodulin-dependent 3',5'-cyclic nucleotide phosphodiesterase: NECAME_00706; retinal rod rhodopsin-sensitive cGMP 3',5'-cyclic phosphodiesterase subunit delta: NECAME_09985; cGMP-dependent 3',5'-cyclic phosphodiesterase: NECAME_11031; cAMP and cAMP-inhibited cGMP 3',5'-cyclic phosphodiesterase 10: NECAME_01399; cGMP-inhibited 3',5'-cyclic phosphodiesterase A: NECAME_03899.
- IDP <=> ITP. ATP + IDP <=> ADP + ITP (R00722, EC 2.7.4.6). Catalysed by nucleoside-diphosphate kinase: NECAME_04361.
- ITP => IMP. ITP + H2O <=> IMP + Diphosphate (R00720, EC 3.6.1.66). Catalysed by XTP/dITP diphosphohydrolase: NECAME_17397.
- IDP => IMP. IDP + H2O <=> IMP + Orthophosphate (R00961, EC 3.6.1.6). Catalysed by ectonucleoside triphosphate diphosphohydrolase 5/6: NECAME_15316; soluble calcium-activated nucleotidase 1: NECAME_04539, NECAME_04976, NECAME_04977, NECAME_05333, NECAME_05334, NECAME_18038, NECAME_18602.
- ADP-ribose => D-Ribose 5-phosphate. ADP-ribose + H2O <=> AMP + D-Ribose 5-phosphate (R01054, EC 3.6.1.13). Catalysed by ADP-ribose diphosphatase: NECAME_08176.
- alpha-D-Ribose 1-phosphate <=> D-Ribose 5-phosphate (R01057, EC 5.4.2.2, 5.4.2.7). Catalysed by phosphoglucomutase: NECAME_08877; phosphoglucomutase / phosphopentomutase: NECAME_15576.
- XTP => Xanthosine 5'-phosphate. XTP + H2O <=> Xanthosine 5'-phosphate + Diphosphate (R02720, EC 3.6.1.66). Catalysed by XTP/dITP diphosphohydrolase: NECAME_17397.
- dIDP <=> dITP. ATP + dIDP <=> ADP + dITP (R03530, EC 2.7.4.6). Catalysed by nucleoside-diphosphate kinase: NECAME_04361.
- dITP => 2'-Deoxyinosine 5'-phosphate. dITP + H2O <=> 2'-Deoxyinosine 5'-phosphate + Diphosphate (R03531, EC 3.6.1.66). Catalysed by XTP/dITP diphosphohydrolase: NECAME_17397.
- Sulfate => Adenylyl sulfate. ATP + Sulfate <=> Diphosphate + Adenylyl sulfate (R00529, EC 2.7.7.4). Catalysed by 3'-phosphoadenosine 5'-phosphosulfate synthase: NECAME_04622.
- Adenylyl sulfate => 3'-Phosphoadenylyl sulfate. ATP + Adenylyl sulfate <=> ADP + 3'-Phosphoadenylyl sulfate (R00509, EC 2.7.1.25). Catalysed by adenylylsulfate kinase: NECAME_04623; 3'-phosphoadenosine 5'-phosphosulfate synthase: NECAME_04622.

Modules complete in this genome:
- Adenine ribonucleotide biosynthesis, IMP => ADP,ATP (M00049)
- Deoxyribonucleotide biosynthesis, ADP/GDP/CDP/UDP => dATP/dGTP/dCTP/dUTP (M00053)
- PRPP biosynthesis, ribose-5P => PRPP (M00005)
- Adenine ribonucleotide degradation, AMP => Urate (M00958)
